A KEGG organism pathway
Organism: Cellulomonas wangsupingiae (Prokaryotes > Bacteria > Actinomycetota > Cellulomonas)
The steps and any description are KEGG's general ones. This genome's genes are matched to them by orthology.

[Reactions]
* L-Methionine => S-Adenosyl-L-methionine. Orthophosphate + Diphosphate + S-Adenosyl-L-methionine <=> ATP + L-Methionine + H2O (R00177, EC 2.5.1.6). Catalysed by S-adenosylmethionine synthetase: metK (NP075_09675).
* cis-beta-D-Glucosyl-2-hydroxycinnamate => cis-2-Hydroxycinnamate. cis-beta-D-Glucosyl-2-hydroxycinnamate + H2O <=> cis-2-Hydroxycinnamate + D-Glucose (R04998, EC 3.2.1.21). Catalysed by beta-glucosidase: NP075_15930; beta-glucosidase: NP075_05535.

The pathway described above: Biosynthesis of various plant secondary metabolites - Cellulomonas wangsupingiae
KEGG pathway cwn00999
Class: Metabolism > Biosynthesis of other secondary metabolites
